Purine metabolism in Clostridia bacterium CIM:MAG 611 (metagenomic species pangenome msp_1460)
Subsystem of Gut microbiome atlas model msp_1460, a genome-scale metabolic model of Clostridia bacterium CIM:MAG 611 (metagenomic species pangenome msp_1460). It holds 46 reactions.
The model file names no subsystems; reactions are grouped by the subsystem or pathway that their identifiers have in BiGG, VMH, KEGG or MetaCyc, so a group may be only a fragment of its pathway.

1. ATP pyrophosphate-lyase (cyclizing) (rxn00065), EC 4.6.1.1
   ATP => PPi + cAMP  (cytosol)

2. ATP:AMP phosphotransferase (rxn00097), EC 2.7.4.3
   ATP + AMP <=> 2 ADP  (cytosol)

3. Adenosine 5'-monophosphate phosphohydrolase (rxn00132), EC 3.1.3.5, 3.1.3.5
   H2O + AMP => Phosphate + H+ + Adenosine  (cytosol)

4. ATP:adenosine 5'-phosphotransferase (rxn00134), EC 2.7.1.20, 2.7.1.74
   ATP + Adenosine => ADP + AMP  (cytosol)

5. Adenosine ribohydrolase (rxn00927), EC 3.2.2.1, 3.2.2.7, 3.2.2.8
   H2O + Adenosine <=> D-Ribose + Adenine  (cytosol)

6. Guanosine ribohydrolase (rxn01226), EC 3.2.2.1, 3.2.2.8
   H2O + Guanosine <=> D-Ribose + Guanine  (cytosol)

7. Inosine ribohydrolase (rxn01299), EC 3.2.2.1, 3.2.2.2, 3.2.2.8
   H2O + Inosine <=> D-Ribose + HYXN  (cytosol)

8. Xanthosine ribohydrolase (rxn01545), EC 3.2.2.1, 3.2.2.8
   H2O + Xanthosine <=> D-Ribose + XAN  (cytosol)

9. XMP:pyrophosphate phosphoribosyltransferase (rxn01544), EC 2.4.2.22, 2.4.2.8
   PRPP + XAN => PPi + XMP  (cytosol)

10. IMP:NAD+ oxidoreductase (rxn00834), EC 1.1.1.205
   H2O + NAD + IMP <=> NADH + H+ + XMP  (cytosol)

11. Xanthosine-5'-phosphate:ammonia ligase (AMP-forming) (rxn00916), EC 6.3.4.1, 6.3.5.2
   ATP + NH3 + XMP <=> PPi + AMP + H+ + GMP  (cytosol)

12. ATP:(d)GMP phosphotransferase (rxn00239), EC 2.7.4.8
   ATP + GMP <=> ADP + GDP  (cytosol)

13. Guanosine 5'-monophosphate phosphohydrolase (rxn00913), EC 3.1.3.5, 3.1.3.5
   H2O + GMP => Phosphate + H+ + Guanosine  (cytosol)

14. Xanthosine-5'-phosphate:L-glutamine amido-ligase (AMP-forming) (rxn00917), EC 6.3.5.2
   H2O + ATP + L-Glutamine + XMP => PPi + AMP + L-Glutamate + H+ + GMP  (cytosol)

15. Xanthosine 5'-phosphate phosphohydrolase (rxn01961), EC 3.1.3.5, 3.1.3.5
   H2O + XMP => Phosphate + H+ + Xanthosine  (cytosol)

16. IMP:pyrophosphate phosphoribosyltransferase (rxn00836), EC 2.4.2.8
   PRPP + HYXN => PPi + IMP  (cytosol)

17. Inosine 5'-monophosphate phosphohydrolase (rxn00831), EC 3.1.3.5, 3.1.3.5
   H2O + IMP => Phosphate + H+ + Inosine  (cytosol)

18. IMP:L-aspartate ligase (GDP-forming) (rxn00838), EC 6.3.4.4
   GTP + L-Aspartate + IMP <=> Phosphate + GDP + 2 H+ + Adenylosuccinate  (cytosol)

19. N6-(1,2-Dicarboxyethyl)AMP AMP-lyase (rxn00800), EC 4.3.2.2
   Adenylosuccinate <=> AMP + Fumarate  (cytosol)

20. 1-(5'-Phosphoribosyl)-5-amino-4-(N-succinocarboxamide)-imidazole (rxn03136), EC 4.3.2.2
   SAICAR <=> Fumarate + AICAR  (cytosol)

21. GMP:pyrophosphate phosphoribosyltransferase (rxn00915), EC 2.4.2.7, 2.4.2.8, 2.4.2.22
   PRPP + Guanine => PPi + GMP  (cytosol)

22. Deoxyguanosine:orthophosphate ribosyltransferase (rxn01446), EC 2.4.2.1, 2.4.2.4
   Phosphate + H+ + Deoxyguanosine <=> Guanine + deoxyribose-1-phosphate  (cytosol)

23. AMP:pyrophosphate phosphoribosyltransferase (rxn00139), EC 2.4.2.7, 2.4.2.8
   PRPP + Adenine => PPi + AMP  (cytosol)

24. Adenine aminohydrolase (rxn00926), EC 3.5.4.2
   H2O + H+ + Adenine => NH3 + HYXN  (cytosol)

25. P1,P4-Bis(5'-adenosyl) tetraphosphate nucleotidohydrolase (rxn00133), EC 3.6.1.17
   H2O + AppppA => ATP + AMP  (cytosol)

26. ATP:GTP 3'-pyrophosphotransferase (rxn00303), EC 2.7.6.5
   ATP + GTP => AMP + Guanosine 5'-triphosphate,3'-diphosphate  (cytosol)

27. GTP:pyruvate O2-phosphotransferase (rxn00304), EC 2.7.1.40
   GDP + Phosphoenolpyruvate => Pyruvate + GTP  (cytosol)

28. GTP pyrophosphate-lyase (cyclizing) (rxn00307), EC 4.6.1.1, 4.6.1.2
   GTP => PPi + cGMP  (cytosol)

29. ADPribose ribophosphohydrolase (rxn00775), EC 3.6.1.13
   H2O + ADPribose => AMP + ribose-5-phosphate  (cytosol)

30. 5-Phosphoribosylamine:pyrophosphate phosphoribosyltransferase (rxn00790), EC 2.4.2.14
   H2O + L-Glutamine + PRPP => PPi + L-Glutamate + 5-Phosphoribosylamine  (cytosol)

31. 5-Phospho-D-ribosylamine:glycine ligase (ADP-forming) (rxn02895), EC 6.3.4.13
   ATP + Glycine + 5-Phosphoribosylamine => ADP + Phosphate + H+ + GAR  (cytosol)

32. 10-Formyltetrahydrofolate:5'-phosphoribosylglycinamide (rxn03004), EC 2.1.2.2
   10-Formyltetrahydrofolate + GAR => H+ + Tetrahydrofolate + N-Formyl-GAR  (cytosol)

33. 5'-Phosphoribosylformylglycinamide:L-glutamine amido-ligase (rxn03084), EC 6.3.5.3
   H2O + ATP + L-Glutamine + N-Formyl-GAR => ADP + Phosphate + L-Glutamate + H+ + 5'-Phosphoribosylformylglycinamidine  (cytosol)

34. 2-(Formamido)-N1-(5-phosphoribosyl)acetamidine cyclo-ligase (rxn02937), EC 6.3.3.1
   ATP + 5'-Phosphoribosylformylglycinamidine <=> ADP + Phosphate + H+ + AIR  (cytosol)

35. P1,P4-Bis(5'-nucleosyl)-tetraphosphate nucleotidohydrolase (rxn00918), EC 3.6.1.17
   H2O + GppppG => GTP + GMP  (cytosol)

36. 2'-Deoxyguanosine 5'-monophosphate phosphohydrolase (rxn01445), EC 3.1.3.5, 3.1.3.5
   H2O + dGMP => Phosphate + H+ + Deoxyguanosine  (cytosol)

37. dGTP triphosphohydrolase (rxn01352), EC 3.1.5.1
   H+ + Deoxyguanosine + Triphosphate => H2O + dGTP  (cytosol)

38. ATP:(d)GMP phosphotransferase (rxn01509), EC 2.7.4.12, 2.7.4.8
   ATP + dGMP <=> ADP + dGDP  (cytosol)

39. dATP:pyruvate O2-phosphotransferase (rxn01354), EC 2.7.1.40
   Phosphoenolpyruvate + dGDP => Pyruvate + dGTP  (cytosol)

40. P1,P4-Bis(5'-nucleosyl)-tetraphosphate nucleotidohydrolase (rxn02020), EC 3.6.1.17
   H2O + XppppX => XMP + XTP  (cytosol)

41. 2',3'-Cyclic AMP 3'-nucleotidohydrolase (rxn02521), EC 3.1.4.16
   H2O + 2',3'-Cyclic AMP => 3'-AMP  (cytosol)

42. 3'-Adenosine monophosphate phosphohydrolase (rxn01139), EC 3.1.3.6
   H2O + 3'-AMP => Phosphate + H+ + Adenosine  (cytosol)

43. 2',3'-Cyclic GMP 3'-nucleotidohydrolase (rxn03483), EC 3.1.4.16
   H2O + 2',3'-Cyclic GMP => Gp  (cytosol)

44. Guanosine 3'-phosphate phosphohydrolase (rxn01549), EC 3.1.3.6
   H2O + Gp => Phosphate + H+ + Guanosine  (cytosol)

45. 5-carboxyamino-1-(5-phospho-D-ribosyl)imidazole carboxymutase (rxn05115), EC 5.4.99.18
   5'-Phosphoribosyl-4-carboxy-5-aminoimidazole => H+ + 5-phosphoribosyl-5-carboxyaminoimidazole  (cytosol)

46. Ribonucleotide reductase: GTP (rxn05234), EC 1.17.4.2
   GTP + trdrd => H2O + dGTP + trdox  (cytosol)